Aminobenzoate degradation in Trichinella spiralis
Subsystem of Path2Models BMID000000140484, a genome-scale metabolic model of Trichinella spiralis. It holds 1 reaction and 2 genes.
The model assigns no subsystems; reactions are grouped by the KEGG pathway of their KEGG reaction, so a group may be only a fragment of its pathway. Arrows are two-way because the pipeline did not curate directions.

- H2O + crotonoyl-CoA(4-) <=> (S)-3-hydroxybutanoyl-CoA(4-) in the intracellular. (S)-3-Hydroxybutanoyl-CoA hydro-lyase (EC 4.2.1.-, 4.2.1.116, 4.2.1.17, 4.2.1.55), encoded by Tsp_06325 or Tsp_09991.

Genes: Tsp_06325, Tsp_09991